Transport in Defluviimonas indica DSM 24802
Subsystem of EMBL GEMs Defluviimonas indica DSM 24802, a genome-scale metabolic model of Defluviimonas indica DSM 24802. It holds 47 reactions and 58 genes.
The model file names no subsystems; reactions are grouped by the subsystem or pathway that their identifiers have in BiGG, VMH, KEGG or MetaCyc, so a group may be only a fragment of its pathway.

reaction | equation | compartment | EC | gene rule | PMID
2PGLYCt6: 2 Phosphoglycolate transport inout via proton symport | H+ [extracellular space] + 2-Phosphoglycolate [extracellular space] <-> 2-Phosphoglycolate [cytosol] + H+ [cytosol] | several | - | - | -
3AMPt6: 3  AMP transport inout via proton symport | 3'-AMP [extracellular space] + H+ [extracellular space] <-> H+ [cytosol] + 3'-AMP [cytosol] | several | - | - | -
3CMPt6: 3  CMP transport in via proton symport | 3'-cmp [extracellular space] + H+ [extracellular space] <-> H+ [cytosol] + 3'-cmp [cytosol] | several | - | - | -
3GMPt6: Guanosine 3  phsophate transport inout via proton symport | 3'-GMP [extracellular space] + H+ [extracellular space] <-> H+ [cytosol] + 3'-GMP [cytosol] | several | - | - | -
3UMPt6: 3  UMP transport in via proton symport | 3'-UMP [extracellular space] + H+ [extracellular space] <-> H+ [cytosol] + 3'-UMP [cytosol] | several | - | - | -
AGMPTRCtpp: Agmatine/putrescine antiporter (periplasm) | Putrescine [cytosol] + Agmatine [periplasm] <-> Agmatine [cytosol] + Putrescine [periplasm] | several | - | WP_035844854.1 | -
ALAabc: L-alanine transport via ABC system | ATP [cytosol] + H2O [cytosol] + L-Alanine [extracellular space] -> ADP [cytosol] + L-Alanine [cytosol] + H+ [cytosol] + Phosphate [cytosol] | several | - | (WP_035839857.1 and WP_035844481.1 and WP_035844871.1 and WP_035844878.1 and WP_051645935.1) or (WP_035844875.1 and WP_035845670.1 and WP_035845676.1 and WP_035846277.1 and WP_035846919.1) | -
CA2abc1: Calcium efflux  via ABC system | ATP [cytosol] + Calcium [cytosol] + H2O [cytosol] -> ADP [cytosol] + H+ [cytosol] + Phosphate [cytosol] + Calcium [extracellular space] | several | 3.6.3, 3.6.3.8 | WP_081825106.1 | -
CD2abc1: Cadmium transport out via ABC system | ATP [cytosol] + Cadmium [cytosol] + H2O [cytosol] -> ADP [cytosol] + H+ [cytosol] + Phosphate [cytosol] + Cadmium [extracellular space] | several | 3.6.3.46 | WP_081825068.1 | -
CHOLSabc_1: Choline sulfate transport in via ABC system | ATP [cytosol] + H2O [cytosol] + Choline sulfate [extracellular space] -> ADP [cytosol] + H+ [cytosol] + Phosphate [cytosol] + Choline sulfate [cytosol] | several | - | - | -
Cut1: Copper export via ATPase | ATP [cytosol] + Cu2+ [cytosol] + H2O [cytosol] -> ADP [cytosol] + H+ [cytosol] + Phosphate [cytosol] + Cu2+ [extracellular space] | several | 3.6.3.4 | WP_051645941.1 | -
DACTt3: Diacetyl transport out via proton antiport | H+ [extracellular space] + Diacetyl [cytosol] -> H+ [cytosol] + Diacetyl [extracellular space] | several | - | - | -
DHAt: Dihydroxyacetone transport via facilitated diffusion | Dihydroxyacetone [extracellular space] <-> Dihydroxyacetone [cytosol] | several | - | - | -
DXYLUDtex: 1-deoxy-d-xyluose transport | 1-deoxy-D-xylulose [extracellular space] <-> 1-deoxy-D-xylulose [periplasm] | several | - | - | -
FE2abc: Iron (II) transport via ABC system | ATP [cytosol] + H2O [cytosol] + Fe2+ [extracellular space] -> ADP [cytosol] + Fe2+ [cytosol] + H+ [cytosol] + Phosphate [cytosol] | several | - | WP_035843355.1 | -
FRUpts: D-fructose transport via PEP:Pyr PTS | Phosphoenolpyruvate [cytosol] + D-Fructose [extracellular space] -> D-Fructose 1-phosphate [cytosol] + Pyruvate [cytosol] | several | - | WP_035844899.1 | -
GALURt2r: D-galacturonate transport via proton symport, reversible | D-Galacturonate [extracellular space] + H+ [extracellular space] <-> D-Galacturonate [cytosol] + H+ [cytosol] | several | - | WP_092164107.1 | -
GLCabc: D-glucose transport via ABC system | ATP [cytosol] + H2O [cytosol] + D-Glucose [extracellular space] -> ADP [cytosol] + D-Glucose [cytosol] + H+ [cytosol] + Phosphate [cytosol] | several | 3.6.3.17 | WP_035837543.1 and WP_035841045.1 and WP_051646012.1 | -
GLCURt2r: D-glucuronate transport via proton symport, reversible | D-Glucuronate [extracellular space] + H+ [extracellular space] <-> D-Glucuronate [cytosol] + H+ [cytosol] | several | - | WP_092164107.1 | -
GLUabc: L-glutamate transport via ABC system | ATP [cytosol] + H2O [cytosol] + L-Glutamate [extracellular space] -> ADP [cytosol] + L-Glutamate [cytosol] + H+ [cytosol] + Phosphate [cytosol] | several | 3.6.3.21 | WP_035843971.1 and WP_035847122.1 | -
GLYabcpp: Glycine transport via ABC system | ATP [cytosol] + H2O [cytosol] + Glycine [periplasm] -> ADP [cytosol] + Glycine [cytosol] + H+ [cytosol] + Phosphate [cytosol] | several | - | (WP_035839339.1 and WP_035839342.1 and WP_035839351.1 and WP_092164186.1) or (WP_035837924.1 and WP_035837926.1 and WP_035837928.1 and WP_035837936.1 and WP_092164135.1) | -
GLYBt2r: Glycine betaine transport via proton symport, reversible | Glycine betaine [extracellular space] + H+ [extracellular space] <-> Glycine betaine [cytosol] + H+ [cytosol] | several | - | - | -
GLYC3Pabc: Sn-Glycerol 3-phosphate transport via ABC system | ATP [cytosol] + H2O [cytosol] + Glycerol 3-phosphate [extracellular space] -> ADP [cytosol] + Glycerol 3-phosphate [cytosol] + H+ [cytosol] + Phosphate [cytosol] | several | 3.6.3.20 | (WP_051645924.1 and WP_051645927.1 and WP_081824954.1) or (WP_035841592.1 and WP_035841594.1 and WP_035841596.1 and WP_051646012.1) | -
GLYC3Pt6: Glycerol-3-phosphate : phosphate antiporter | Phosphate [cytosol] + Glycerol 3-phosphate [extracellular space] -> Glycerol 3-phosphate [cytosol] + Phosphate [extracellular space] | several | - | - | -
HDCAt2pp: Hexadecanoate transport via proton symport | H+ [periplasm] + Hexadecanoate (n-C16:0) [periplasm] -> H+ [cytosol] + Hexadecanoate (n-C16:0) [cytosol] | several | - | WP_035841436.1 | -
HGt: Mercury transport | Hg2+ [extracellular space] <-> Hg2+ [cytosol] | several | - | - | -
ILEabc: L-isoleucine transport via ABC system | ATP [cytosol] + H2O [cytosol] + L-Isoleucine [extracellular space] -> ADP [cytosol] + H+ [cytosol] + L-Isoleucine [cytosol] + Phosphate [cytosol] | several | - | (WP_035839857.1 and WP_035844481.1 and WP_035844871.1 and WP_035844878.1 and WP_051645935.1) or (WP_035844875.1 and WP_035845670.1 and WP_035845676.1 and WP_035846277.1 and WP_035846919.1) | -
LEUabc: L-leucine transport via ABC system | ATP [cytosol] + H2O [cytosol] + L-Leucine [extracellular space] -> ADP [cytosol] + H+ [cytosol] + L-Leucine [cytosol] + Phosphate [cytosol] | several | - | (WP_035839857.1 and WP_035844481.1 and WP_035844871.1 and WP_035844878.1 and WP_051645935.1) or (WP_035844875.1 and WP_035845670.1 and WP_035845676.1 and WP_035846277.1 and WP_035846919.1) | -
LYSt3r: L lysine transport out via proton antiport reversible | L-Lysine [cytosol] + H+ [extracellular space] -> H+ [cytosol] + L-Lysine [extracellular space] | several | - | WP_035842208.1 | -
MAL_Dt2: D malate transport in via proton symport | H+ [extracellular space] + D-Malate [extracellular space] -> H+ [cytosol] + D-Malate [cytosol] | several | - | - | -
MALTabc: Maltose transport via ABC system | ATP [cytosol] + H2O [cytosol] + Maltose [extracellular space] -> ADP [cytosol] + H+ [cytosol] + Maltose [cytosol] + Phosphate [cytosol] | several | 3.6.3.19 | WP_035837543.1 and WP_035841045.1 and WP_051646012.1 | -
MGt5: Magnesium transport in/out via permease (no H+) | Magnesium [extracellular space] -> Magnesium [cytosol] | several | - | WP_035840909.1 or WP_051646221.1 | -
MNt2: Manganese transport in via proton symport | H+ [extracellular space] + Mn2+ [extracellular space] -> H+ [cytosol] + Mn2+ [cytosol] | several | - | WP_035845623.1 | -
NAt3_2: Sodium proton antiporter (H:NA is 2) | Sodium [cytosol] + 2 H+ [extracellular space] -> 2 H+ [cytosol] + Sodium [extracellular space] | several | - | WP_081824943.1 | -
NIabc: Nickel transport via ABC system | ATP [cytosol] + H2O [cytosol] + Nickel [extracellular space] -> ADP [cytosol] + H+ [cytosol] + Nickel [cytosol] + Phosphate [cytosol] | several | 3.6.3.24 | WP_051645986.1 | -
PACt2r | H+ [extracellular space] + Phenylacetic acid [extracellular space] <-> H+ [cytosol] + Phenylacetic acid [cytosol] | several | - | - | -
PIabc: Phosphate transport via ABC system | ATP [cytosol] + H2O [cytosol] + Phosphate [extracellular space] -> ADP [cytosol] + H+ [cytosol] + 2 Phosphate [cytosol] | several | 3.6.3.27 | WP_035839933.1 or (WP_035837651.1 and WP_035837654.1 and WP_035837655.1 and WP_035837744.1) | -
SERabcpp: L-serine transport via ABC system (periplasm) | ATP [cytosol] + H2O [cytosol] + L-Serine [periplasm] -> ADP [cytosol] + H+ [cytosol] + Phosphate [cytosol] + L-Serine [cytosol] | several | - | WP_035837924.1 and WP_035837926.1 and WP_035837928.1 and WP_035837936.1 and WP_092164135.1 | -
SO4t2: Sulfate transport in via proton symport | H+ [extracellular space] + Sulfate [extracellular space] -> H+ [cytosol] + Sulfate [cytosol] | several | - | WP_035841501.1 | -
St: Sulfur diffusion | Sulfur [extracellular space] <-> Sulfur [cytosol] | several | - | none (spontaneous) | -
TARTRt7: Tartrate/succinate antiporter | Succinate [cytosol] + L-tartrate [extracellular space] <-> L-tartrate [cytosol] + Succinate [extracellular space] | several | - | - | -
TREabc: Trehalose  transport via ABC system | ATP [cytosol] + H2O [cytosol] + Trehalose [extracellular space] -> ADP [cytosol] + H+ [cytosol] + Phosphate [cytosol] + Trehalose [cytosol] | several | - | WP_035837543.1 and WP_035841045.1 and WP_051646012.1 | -
VALabc: L-valine transport via ABC system | ATP [cytosol] + H2O [cytosol] + L-Valine [extracellular space] -> ADP [cytosol] + H+ [cytosol] + Phosphate [cytosol] + L-Valine [cytosol] | several | - | (WP_035839857.1 and WP_035844481.1 and WP_035844871.1 and WP_035844878.1 and WP_051645935.1) or (WP_035844875.1 and WP_035845670.1 and WP_035845676.1 and WP_035846277.1 and WP_035846919.1) | -
XYLabc: D-xylose transport via ABC system | ATP [cytosol] + H2O [cytosol] + D-Xylose [extracellular space] -> ADP [cytosol] + H+ [cytosol] + Phosphate [cytosol] + D-Xylose [cytosol] | several | - | WP_035837543.1 and WP_035841045.1 and WP_051646012.1 | -
XYLt2: D-xylose transport in via proton symport | H+ [extracellular space] + D-Xylose [extracellular space] -> H+ [cytosol] + D-Xylose [cytosol] | several | - | WP_035845686.1 | -
RIBabc: D-ribose transport via ABC system | ATP [cytosol] + H2O [cytosol] + D-Ribose [extracellular space] -> ADP [cytosol] + H+ [cytosol] + Phosphate [cytosol] + D-Ribose [cytosol] | several | 3.6.3.17 | (WP_035837543.1 and WP_035841045.1 and WP_051646012.1) or (WP_035844525.1 and WP_035846038.1 and WP_051646354.1 and WP_092164102.1) or (WP_035846034.1 and WP_035846036.1 and WP_035846038.1 and WP_081825177.1) | -
RIBabc1: D ribose transport out via ABC system | ATP [cytosol] + H2O [cytosol] + D-Ribose [cytosol] -> ADP [cytosol] + H+ [cytosol] + Phosphate [cytosol] + D-Ribose [extracellular space] | several | - | WP_035844525.1 and WP_035846038.1 and WP_051646354.1 and WP_092164102.1 | -